EMBL GEMs Rhodobacter sphaeroides 2 4 1 2 4 1 ATCC BAA 808: Amino acids and related molecules
Organism: Rhodobacter sphaeroides 2 4 1 2 4 1 ATCC BAA 808
10 reactions and 8 genes.
The model file names no subsystems; reactions are grouped by the subsystem or pathway that their identifiers have in BiGG, VMH, KEGG or MetaCyc, so a group may be only a fragment of its pathway.

reaction | equation | compartment | EC | gene rule | PMID
ACODA_1: Acetylornithine deacetylase | N2-Acetyl-L-ornithine + H2O → Acetate + L Ornithine | cytosol | 3.5.1.14, 3.5.1.16 | YP_351806.1 | -
OCBT_1: Ornithine carbamoyltransferase | Carbamoyl phosphate + L Ornithine ⇌ L-Citrulline + H+ + Phosphate | cytosol | 2.1.3.3 | YP_352060.1 | -
ARGN_1: Arginase | L-Arginine + H2O → Urea + L Ornithine | cytosol | 3.5.3.1 | YP_352689.1 | -
DHAD3: Dihydroxy acid dehydratase  2 3 dihydroxy 3 methylpentanoate | (R)-2,3-Dihydroxy-3-methylpentanoate → H2O + R 2 Oxo 3 methylpentanoate | cytosol | - | YP_353250.1 | -
ILEDHr: Isoleucine dehydrogenase | H2O + L-Isoleucine + Nicotinamide adenine dinucleotide ⇌ H+ + Nicotinamide adenine dinucleotide - reduced + Ammonium + R 2 Oxo 3 methylpentanoate | cytosol | 1.4.1.20, 1.4.1.9 | - | -
IGPDH_1: Imidazoleglycerol phosphate dehydratase | D-erythro-1-(Imidazol-4-yl)glycerol 3-phosphate + H+ → H2O + 3-(Imidazol-4-yl)-2-oxopropyl phosphate | cytosol | 4.2.1.19 | YP_352302.1 | -
HSTPTr: Histidinol phosphate transaminase | L-Glutamate + 3-(Imidazol-4-yl)-2-oxopropyl phosphate → 2-Oxoglutarate + H+ + L-Histidinol phosphate | cytosol | 2.6.1.9 | YP_352301.1 or YP_352340.1 | -
RHCYS: 5 deoxyribos 5 ylhomocysteinase | H2O + S-Ribosyl-L-homocysteine → L-Homocysteine + D-Ribose | cytosol | 4.4.1.21 | - | -
SHSL3: O succinylhomoserine lyase  methanethiol | O-Succinyl-L-homoserine + Methanethiol → H+ + L-Methionine + Succinate | cytosol | 4.2.99.9 | - | -
TRPAS1: Tryptophanase  L cysteine | L-Cysteine + H2O → H+ + Hydrogen sulfide + Ammonium + Pyruvate | cytosol | 4.4.1.1, 4.4.1.28, 4.4.1.8 | YP_352978.1 | -